Starch and sucrose metabolism in Bradyrhizobium japonicum E109
Subsystem of AGORA2 Bradyrhizobium japonicum E109, a genome-scale metabolic model of Bradyrhizobium japonicum E109, version 2.01. It holds 14 reactions and 11 genes.

- cellobiose + H2O → 2 D-glucose in the cytosol. 1,4-beta-D-Glucan glucohydrolase (EC 3.2.1.21), encoded by Bradyrhizobium_japonicum_E109__.RAST.CDS.3694.
- H2O + alpha-Methyl-D-glucoside ⇌ D-glucose + methanol in the cytosol. beta-glucosidase (methyl-alpha-D-glucoside) (EC 3.2.1.21), encoded by Bradyrhizobium_japonicum_E109__.RAST.CDS.3694.
- H2O + beta-Methylglucoside ⇌ D-glucose + methanol in the cytosol. beta-glucosidase (EC 3.2.1.21), encoded by Bradyrhizobium_japonicum_E109__.RAST.CDS.3694.
- ADP alpha-D-glucoside(2-) → ADP + Glycogen + H+ in the cytosol. glycogen synthase (ADPGlc) (EC 2.4.1.21), encoded by Bradyrhizobium_japonicum_E109__.RAST.CDS.3098 or Bradyrhizobium_japonicum_E109__.RAST.CDS.7296.
- Glycogen + phosphate → D-Glucose 1-phosphate in the cytosol. glycogen phosphorylase, encoded by Bradyrhizobium_japonicum_E109__.RAST.CDS.9048.
- CTP + D-Glucose 1-phosphate + H+ ⇌ CDPglucose + Diphosphate in the cytosol. Glucose-1-phosphate cytidylyltransferase (EC 2.7.7.33), encoded by Bradyrhizobium_japonicum_E109__.RAST.CDS.3876.
- Maltose + maltotriose → D-glucose + Maltotetraose in the cytosol. Amylomaltase (maltotriose) (EC 2.4.1.25), encoded by Bradyrhizobium_japonicum_E109__.RAST.CDS.2755.
- Maltose + Maltotetraose → D-glucose + maltopentaose in the cytosol. Amylomaltase (maltotetraose) (EC 2.4.1.25), encoded by Bradyrhizobium_japonicum_E109__.RAST.CDS.2755.
- Maltose + maltopentaose → D-glucose + Maltohexaose in the cytosol. Amylomaltase (maltopentaose) (EC 2.4.1.25), encoded by Bradyrhizobium_japonicum_E109__.RAST.CDS.2755.
- Maltose + Maltohexaose → D-glucose + maltoheptaose in the cytosol. Amylomaltase (maltohexaose) (EC 2.4.1.25), encoded by Bradyrhizobium_japonicum_E109__.RAST.CDS.2755.
- Trehalose ⇌ Maltose in the cytosol. maltose trehalose isomerase (EC 5.4.99.16), encoded by Bradyrhizobium_japonicum_E109__.RAST.CDS.2753 or Bradyrhizobium_japonicum_E109__.RAST.CDS.949.
- H2O + alpha,alpha-Trehalose 6-phosphate → D-Glucose 6-phosphate + D-glucose in the cytosol. trehalose-6-phosphate hydrolase (EC 3.2.1.93), encoded by Bradyrhizobium_japonicum_E109__.RAST.CDS.948.
- D-Glucose 6-phosphate + UDPglucose → H+ + alpha,alpha-Trehalose 6-phosphate + UDP in the cytosol. alpha,alpha-trehalose-phosphate synthase (UDP-forming) (EC 2.4.1.15), encoded by Bradyrhizobium_japonicum_E109__.RAST.CDS.293.
- H2O + alpha,alpha-Trehalose 6-phosphate → phosphate + Trehalose in the cytosol. trehalose-phosphatase (EC 3.1.3.12), encoded by Bradyrhizobium_japonicum_E109__.RAST.CDS.294.

Genes: Bradyrhizobium_japonicum_E109__.RAST.CDS.2755, Bradyrhizobium_japonicum_E109__.RAST.CDS.3694, Bradyrhizobium_japonicum_E109__.RAST.CDS.3876, Bradyrhizobium_japonicum_E109__.RAST.CDS.9048, Bradyrhizobium_japonicum_E109__.RAST.CDS.3098, Bradyrhizobium_japonicum_E109__.RAST.CDS.7296, Bradyrhizobium_japonicum_E109__.RAST.CDS.2753, Bradyrhizobium_japonicum_E109__.RAST.CDS.949, Bradyrhizobium_japonicum_E109__.RAST.CDS.948, Bradyrhizobium_japonicum_E109__.RAST.CDS.294, Bradyrhizobium_japonicum_E109__.RAST.CDS.293